# RNA processing > RNA surveillance > exosome complex > associated co-factor activities > regulatory cofactor (RIPR)

Organism: Oryza alta
Source: MapMan bin assignment (PLAZA 5.0)

Genes assigned to this bin (2):
- GWHGAZTO085113
- GWHGAZTO036186

Identifier: 16.4.1.2.8
Parent bin: RNA processing > RNA surveillance > exosome complex > associated co-factor activities
